Degradation of flavonoids - Mangrovimonas cancribranchiae
KEGG pathway mcaa00946
Organism: Mangrovimonas cancribranchiae (Prokaryotes > Bacteria > Bacteroidota > Mangrovimonas)
Genes are placed on KEGG's reference pathway by orthology. The organism may not use every step.
Only part of this genome's gene assignments is listed here.
Class: Metabolism > Biosynthesis of other secondary metabolites

Flavonoids are polyphenolic compounds with the C6-C3-C6 skeleton structure. Natural flavonoids, including their O-glycoside and C-glycoside forms, are synthesized as plant secondary metabolites and thus ubiquitously found in foods of plant origin. Because of the potential health benefits of dietary flavonoids, there has been much interest in characterizing the involvement of gut microbiome and identifying key metabolites and their interactions. For example, equol metabolized from soy products is known to have estrogenic activity.

Reactions
  Daidzin => Daidzein. Daidzin + H2O <=> Daidzein + beta-D-Glucose (R13051, EC 3.2.1.21). Catalysed by beta-glucosidase: R3L15_02530.
  Genistin => Genistein. Genistin + H2O <=> Genistein + beta-D-Glucose (R13052, EC 3.2.1.21). Catalysed by beta-glucosidase: R3L15_02530.
  Isoquercitrin => Quercetin. Isoquercitrin + H2O <=> Quercetin + beta-D-Glucose (R13065, EC 3.2.1.21). Catalysed by beta-glucosidase: R3L15_02530.
  Naringenin 7-O-beta-D-glucoside => Naringenin. Naringenin 7-O-beta-D-glucoside + H2O <=> Naringenin + beta-D-Glucose (R13081, EC 3.2.1.21). Catalysed by beta-glucosidase: R3L15_02530.
